Coenzyme A biosynthesis in Caballeronia pedi

Class: Cofactor biosynthesis. Proteins placed by automatic annotation (unreviewed entries).

Sub-pathway: CoA from (R)-pantothenate
Step 1 of 5: pantothenate kinase (EC 2.7.1.33). Genes: coaX (AWB80_00038, A0A157Z110)
  (R)-pantothenate + ATP = (R)-4'-phosphopantothenate + ADP + H(+) [RHEA:16373]
Step 3 of 5: phosphopantothenoylcysteine decarboxylase (EC 4.1.1.36); phosphopantothenate--cysteine ligase (CTP) (EC 6.3.2.5). Genes: coaBC (AWB80_00444, A0A157Z8D8)
  N-[(R)-4-phosphopantothenoyl]-L-cysteine + H(+) = (R)-4'-phosphopantetheine + CO2 [RHEA:16793]
  (R)-4'-phosphopantothenate + L-cysteine + CTP = N-[(R)-4-phosphopantothenoyl]-L-cysteine + CMP + diphosphate + H(+) [RHEA:19397]
Step 4 of 5: pantetheine-phosphate adenylyltransferase (EC 2.7.7.3). Genes: coaD (AWB80_00114, A0A157Z2Y9)
  (R)-4'-phosphopantetheine + ATP + H(+) = 3'-dephospho-CoA + diphosphate [RHEA:19801]
Step 5 of 5: dephospho-CoA kinase (EC 2.7.1.24). Genes: coaE (AWB80_05364, A0A158CJY2)
  3'-dephospho-CoA + ATP = ADP + CoA + H(+) [RHEA:18245]
